Carbohydrate-active enzymes of one genome, by CAZy family (locus or protein name [GenBank protein]).
Glycoside Hydrolases (GH) in 28 proteins; GlycosylTransferases (GT) in 12 proteins; Carbohydrate Esterases (CE) in 3 proteins; Carbohydrate-Binding Modules (CBM) in 8 proteins

GH1
  Thet_0309 [ADN53970.1]
GH2
  Thet_1818 [ADN55388.1]
GH3
  Thet_0220 [ADN53882.1]
GH4
  Thet_0441 [ADN54093.1]
  Thet_0308 [ADN53969.1]
GH5
  Thet_0061 [ADN53733.1]
GH13
  Thet_1730 [ADN55311.1]
GH15
  Thet_2160 [ADN55720.1]
GH18
  Thet_1641 [ADN55224.1]
  Thet_0776 [ADN54406.1]
GH23
  Thet_2205 [ADN55759.1]
  Thet_0781 [ADN54411.1]
  Thet_0786 [ADN54416.1]
GH31
  Thet_0006 [ADN53684.1]
GH32
  Thet_1795 [ADN55369.1]
GH36
  Thet_1819 [ADN55389.1]
GH38
  Thet_1817 [ADN55387.1]
GH65
  Thet_0742 [ADN54375.1]
  Thet_0733 [ADN54366.1]
GH66
  Thet_2161 [ADN55721.1]
  Thet_2159 [ADN55719.1]
GH130
  Thet_0062 [ADN53734.1]
  Thet_0063 [ADN53735.1]
GH170
  Thet_0209 [ADN53871.1]
GT2
  Thet_1354 [ADN54954.1]
GT4
  Thet_0065 [ADN53737.1]
  Thet_0654 [ADN54292.1]
  Thet_0252 [ADN53914.1]
  Thet_0650 [ADN54289.1]
  Thet_0651 [ADN54290.1]
GT28
  Thet_0928 [ADN54553.1]
GT35
  Thet_1701 [ADN55282.1]
GT51
  Thet_0284 [ADN53945.1]
GT84+GH189+GH94
  Thet_1935 [ADN55502.1]
GTnc
  Thet_1249 [ADN54852.1]
  Thet_0652 [ADN54291.1]
CE4
  Thet_1262 [ADN54865.1]
  Thet_1900 [ADN55468.1]
CE9
  Thet_0222 [ADN53884.1]
CBM34+GH13
  Thet_1723 [ADN55304.1]
CBM34+GH13+CBM20
  Thet_0070 [ADN53741.1]
CBM50
  Thet_0745 [ADN54378.1]
  Thet_1963 [ADN55528.1]
CBM50+CBM50
  Thet_1319 [ADN54919.1]
  Thet_1473 [ADN55071.1]
CBM50+CBM50+CBM50+CBM50
  Thet_1992 [ADN55557.1]

The entry described above is Thermoanaerobacter sp. X513.